Coenzyme metabolism > chlorophyll metabolism > chlorophyll biosynthesis > protochlorophyllide oxidoreductase (POR) activities > light-dependent POR chaperone (CPP1)
Eucalyptus grandis, MapMan bin assignment (PLAZA 5.0)

Identifier: 7.13.1.4.2
Parent bin: Coenzyme metabolism > chlorophyll metabolism > chlorophyll biosynthesis > protochlorophyllide oxidoreductase (POR) activities

Genes assigned to this bin (2):
- LOC104422742 (protein CHAPERONE-LIKE PROTEIN OF POR1, chloroplastic)
- LOC104426088 (protein CHAPERONE-LIKE PROTEIN OF POR1, chloroplastic)
